Organism: Pasteurella multocida subsp. multocida str. Pm70. Proteins placed by automatic annotation (unreviewed entries).

Sub-pathway: L-isoleucine from 2-oxobutanoate
Step 1 of 4: acetolactate synthase (EC 2.2.1.6). Genes: ilvG (PM1628, Q9CKI9), ilvI (PM0870, Q9CMF9), ilvH (PM0869, Q9CMG0)
  2 pyruvate + H(+) = (2S)-2-acetolactate + CO2 [RHEA:25249]
Step 4 of 4: branched-chain-amino-acid transaminase (EC 2.6.1.42). Genes: ivlE (PM0566, Q9CN73)
  L-isoleucine + 2-oxoglutarate = (S)-3-methyl-2-oxopentanoate + L-glutamate [RHEA:24801]
  L-leucine + 2-oxoglutarate = 4-methyl-2-oxopentanoate + L-glutamate [RHEA:18321]
  L-valine + 2-oxoglutarate = 3-methyl-2-oxobutanoate + L-glutamate [RHEA:24813]

Pathway: L-isoleucine biosynthesis (amino-acid biosynthesis) in Pasteurella multocida subsp. multocida str. Pm70.
